Tetrahydrofolate biosynthesis in Helicobacter marmotae

Class: Cofactor biosynthesis. Proteins placed by automatic annotation (unreviewed entries).

Other members. Genes: folK (CQA63_09095, A0A3D8I2J8)
